One subsystem of AGORA2 Eggerthella lenta RC46F, a genome-scale metabolic model of Eggerthella lenta RC46F, version 2.01: 7 reactions and 14 genes.

reaction | equation | compartment | EC | gene rule | PMID
ATP:erythritol 4-phosphotransferase | ATP + Erythritol <=> ADP + D-Erythritol 4-phosphate | cytosol | - | Eggerthella_lenta_RC46F.CDS.1020 or Eggerthella_lenta_RC46F.CDS.1020_CDS | -
D-Fructose 1-Phosphate D-Glyceraldehyde-3-Phosphate-Lyase | D-Fructose 1-phosphate <=> Dihydroxyacetone phosphate + D-Glyceraldehyde | cytosol | 4.1.2.13 | Eggerthella_lenta_RC46F.CDS.2043 or Eggerthella_lenta_RC46F.CDS.2043_CDS | -
Rhamnulose-1-phosphate aldolase | L-Rhamnulose 1-phosphate <=> Dihydroxyacetone phosphate + (S)-lactaldehyde | cytosol | 4.1.2.19 | Eggerthella_lenta_RC46F.CDS.2677 or Eggerthella_lenta_RC46F.CDS.2677_CDS | -
Fructose-2, 6-Bisphosphate 2-Phosphatase | beta-D-fructofuranose 2,6-bisphosphate(4-) + H2O => D-Fructose 6-phosphate + phosphate | cytosol | 3.1.3.46 | Eggerthella_lenta_RC46F.CDS.2165 or Eggerthella_lenta_RC46F.CDS.2165_CDS | -
sorbitol-6-phosphate dehydrogenase | NAD+ + D-Sorbitol 6-phosphate <=> D-Fructose 6-phosphate + H+ + NADH | cytosol | 1.1.1.140 | (Eggerthella_lenta_RC46F.CDS.377 or Eggerthella_lenta_RC46F.CDS.377_CDS) or (Eggerthella_lenta_RC46F.CDS.377_CDS or Eggerthella_lenta_RC46F.CDS.377) | -
salicylaldehyde:NAD+ oxidoreductase | H2O + NAD+ + Salicylaldehyde <=> 2 H+ + NADH + Salicylic acid, o-Hydroxybenzoic acid | cytosol | - | Eggerthella_lenta_RC46F.CDS.2949_CDS or Eggerthella_lenta_RC46F.CDS.2949 | -
xylose isomerase | D-glucose <=> D-Fructose | cytosol | 5.3.1.5 | Eggerthella_lenta_RC46F.CDS.2965 or Eggerthella_lenta_RC46F.CDS.2965_CDS | -

Subsystem: Fructose and mannose metabolism